Vitamins and Cofactor Biosynthesis in Pseudoalteromonas denitrificans DSM 6059
Subsystem of EMBL GEMs Pseudoalteromonas denitrificans DSM 6059, a genome-scale metabolic model of Pseudoalteromonas denitrificans DSM 6059. It holds 3 reactions and 2 genes.
The model file names no subsystems; reactions are grouped by the subsystem or pathway that their identifiers have in BiGG, VMH, KEGG or MetaCyc, so a group may be only a fragment of its pathway.

1. Acyl Carrier Protein Synthase (ACPS), EC 3.6.1.-
   Coenzyme A + H2O => 2 H+ + Pantetheine 4'-phosphate + Adenosine 3',5'-bisphosphate  (cytosol)
   Genes: WP_091983533.1

2. 5,10-methylenetetrahydrofolate reductase (FADH2) (MTHFR), EC 1.7.99.5
   Flavin adenine dinucleotide reduced + H+ + 5,10-Methylenetetrahydrofolate => 5-Methyltetrahydrofolate + Flavin adenine dinucleotide oxidized  (cytosol)

3. Protoporphyrinogen oxidase (anaerobic, FAD) (PPPGO4)
   3 Flavin adenine dinucleotide oxidized + Protoporphyrinogen IX => 3 Flavin adenine dinucleotide reduced + Protoporphyrin  (cytosol)
   Genes: WP_091984458.1

Genes: WP_091983533.1, WP_091984458.1